A KEGG organism pathway
Organism: Hydractinia symbiolongicarpus (Eukaryotes > Animals > other Eumetazoa > Cnidarians)
Genes are placed on KEGG's reference pathway by orthology. The organism may not use every step.

## Reaction sequence 1
1) Uracil <=> 5,6-Dihydrouracil. 5,6-Dihydrouracil + NADP+ <=> Uracil + NADPH + H+ (R00978, EC 1.3.1.2). Catalysed by dihydropyrimidine dehydrogenase (NADP+): 130629619.
2) 5,6-Dihydrouracil => 3-Ureidopropionate. 5,6-Dihydrouracil + H2O <=> 3-Ureidopropionate (R02269, EC 3.5.2.2). Catalysed by dihydropyrimidinase: 130629271.
3) 3-Ureidopropionate => beta-Alanine. 3-Ureidopropionate + H2O <=> beta-Alanine + CO2 + Ammonia (R00905, EC 3.5.1.6). Catalysed by beta-ureidopropionase: 130623385.
4) New starting compound: Thymine => (R)-5,6-Dihydrothymine. (R)-5,6-Dihydrothymine + NADP+ <=> Thymine + NADPH + H+ (R01415, EC 1.3.1.2). Catalysed by dihydropyrimidine dehydrogenase (NADP+): 130629619.
5) (R)-5,6-Dihydrothymine => (R)-3-Ureidoisobutyrate. (R)-5,6-Dihydrothymine + H2O <=> (R)-3-Ureidoisobutyrate (R03055, EC 3.5.2.2). Catalysed by dihydropyrimidinase: 130629271.
6) (R)-3-Ureidoisobutyrate => (R)-3-Amino-2-methylpropanoate. (R)-3-Ureidoisobutyrate + H2O <=> (R)-3-Amino-2-methylpropanoate + CO2 + Ammonia (R04666, EC 3.5.1.6). Catalysed by beta-ureidopropionase: 130623385.

## Further reactions
(R)-4'-Phosphopantothenoyl-L-cysteine => Pantetheine 4'-phosphate. (R)-4'-Phosphopantothenoyl-L-cysteine <=> Pantetheine 4'-phosphate + CO2 (R03269, EC 4.1.1.36). Catalysed by phosphopantothenoylcysteine decarboxylase: 130630702, 130630734.
Pantetheine 4'-phosphate <=> Dephospho-CoA. ATP + Pantetheine 4'-phosphate <=> Diphosphate + Dephospho-CoA (R03035, EC 2.7.7.3). Catalysed by phosphopantetheine adenylyltransferase / dephospho-CoA kinase: 130647769.
L-Valine <=> 3-Methyl-2-oxobutanoic acid. L-Valine + 2-Oxoglutarate <=> 3-Methyl-2-oxobutanoic acid + L-Glutamate (R01214, EC 2.6.1.42). Catalysed by branched-chain amino acid aminotransferase: 130612563, 130612671.
Dephospho-CoA => CoA. ATP + Dephospho-CoA <=> ADP + CoA (R00130, EC 2.7.1.24). Catalysed by phosphopantetheine adenylyltransferase / dephospho-CoA kinase: 130647769.
3-Aminopropanal => beta-Alanine. 3-Aminopropanal + NAD+ + H2O <=> beta-Alanine + NADH + H+ (R00904, EC 1.2.1.3). Catalysed by aldehyde dehydrogenase (NAD+): 130623873, 130623874, 130628842, 130634513, 130654314.
Pantetheine 4'-phosphate <=> Dephospho-CoA. Dephospho-CoA + H2O <=> Pantetheine 4'-phosphate + AMP (R03036, EC 3.6.1.9). Catalysed by ectonucleotide pyrophosphatase/phosphodiesterase family member 1/3: 130630513.
CoA + Apo-[acyl-carrier protein] => Acyl-carrier protein + Adenosine 3',5'-bisphosphate. CoA + Apo-[acyl-carrier protein] <=> Adenosine 3',5'-bisphosphate + Acyl-carrier protein (R01625, EC 2.7.8.-). Catalysed by 4'-phosphopantetheinyl transferase: 130657831.
Pyruvate => (S)-2-Acetolactate. (S)-2-Acetolactate + CO2 <=> 2 Pyruvate (R00226, EC 2.2.1.6). Catalysed by acetolactate synthase I/II/III large subunit: 130644320.

The pathway described above: Pantothenate and CoA biosynthesis - Hydractinia symbiolongicarpus
KEGG pathway hsy00770
Class: Metabolism > Metabolism of cofactors and vitamins

## Modules complete in this genome
Pyrimidine degradation, uracil => beta-alanine, thymine => 3-aminoisobutanoate (M00046)
